Polypeptide chain elongation in Pedococcus badiiscoriae

Class: Protein biosynthesis. Proteins placed by automatic annotation (unreviewed entries).

Other members. Genes: efp (BJ986_002771, A0A852WN58)
